Chromatin organisation > DNA methylation > RNA-independent DNA methylation > regulatory cofactor (ORTH/VIM)
Vanilla planifolia, MapMan bin assignment (PLAZA 5.0)

Identifier: 12.5.2.3
Parent bin: Chromatin organisation > DNA methylation > RNA-independent DNA methylation

Genes assigned to this bin (1):
- HPP92_003181
